# Nat8
Organism: Mus musculus (translated from human by orthology)
Evidence: text mining, prediction, high-throughput screens or automatic expansion of pathway diagrams; not curated as such by hand
Identifier: Q9JIY7
Protein name: N-acetyltransferase 8

Text-mined or predicted regulation:
Transcription factors without a cited paper, each regulates transcription of Nat8: Ctcf, Esr1, Foxa1, Hnf4a, Stat1 [PAZAR, DoRothEA confidence D]